# Phenylalanine metabolism - Candidatus Blochmanniella chromaiodes
KEGG pathway bchr00360
Organism: Candidatus Blochmanniella chromaiodes (Prokaryotes > Bacteria > Enterobacteria > Blochmanniella)
The steps and any description are KEGG's general ones. This genome's genes are matched to them by orthology.
Class: Metabolism > Amino acid metabolism

Reactions
* Phenylpyruvate <=> L-Phenylalanine. L-Phenylalanine + 2-Oxoglutarate <=> Phenylpyruvate + L-Glutamate (R00694, EC 2.6.1.1, 2.6.1.9). Catalysed by aspartate aminotransferase: aspC (BCHRO640_446); histidinol-phosphate aminotransferase: hisC (BCHRO640_493).
